A KEGG organism pathway
Organism: Candida dubliniensis (Eukaryotes > Fungi > Ascomycetes > Pichiomycetes)
Genes are placed on KEGG's reference pathway by orthology. The organism may not use every step.

## Reaction sequence 1
Step 1: D-Mannose => D-Mannose 6-phosphate. ATP + D-Mannose <=> ADP + D-Mannose 6-phosphate (R01326, EC 2.7.1.1). Catalysed by hexokinase: NAG5 (CD36_65510), CD36_29870, CD36_32740, CD36_33110.
Step 2: D-Mannose 6-phosphate <=> D-Mannose 1-phosphate (R01818, EC 5.4.2.8). Catalysed by phosphomannomutase: CD36_02340.
Step 3: D-Mannose 1-phosphate => GDP-mannose. GTP + D-Mannose 1-phosphate <=> Diphosphate + GDP-mannose (R00885, EC 2.7.7.13). Catalysed by mannose-1-phosphate guanylyltransferase: CD36_87780, CD36_12220.

## Further reactions
- D-Fructose 6-phosphate <=> D-Mannose 6-phosphate. D-Mannose 6-phosphate <=> D-Fructose 6-phosphate (R00772, EC 5.3.1.8). Catalysed by mannose-6-phosphate isomerase: PMI1 (CD36_23720).
- D-Fructose => D-Fructose 6-phosphate. ATP + D-Fructose <=> ADP + D-Fructose 6-phosphate (R00760, EC 2.7.1.1). Catalysed by hexokinase: NAG5, CD36_29870, CD36_32740, CD36_33110.
- D-Fructose 6-phosphate => D-Fructose 1,6-bisphosphate. ATP + D-Fructose 6-phosphate <=> ADP + D-Fructose 1,6-bisphosphate (R00756, EC 2.7.1.11). Catalysed by 6-phosphofructokinase 1: CD36_54420, CD36_71630.
- D-Fructose 1,6-bisphosphate => D-Fructose 6-phosphate. D-Fructose 1,6-bisphosphate + H2O <=> D-Fructose 6-phosphate + Orthophosphate (R00762, EC 3.1.3.11). Catalysed by fructose-1,6-bisphosphatase I: CD36_87700.
- D-Fructose 1,6-bisphosphate <=> D-Glyceraldehyde 3-phosphate. D-Fructose 1,6-bisphosphate <=> Glycerone phosphate + D-Glyceraldehyde 3-phosphate (R01068, EC 4.1.2.13). Catalysed by fructose-bisphosphate aldolase, class II: CD36_41650.
- D-Glyceraldehyde 3-phosphate <=> Glycerone phosphate (R01015, EC 5.3.1.1). Catalysed by triosephosphate isomerase (TIM): TPI1 (CD36_87350).
- D-Fructose 6-phosphate => beta-D-Fructose 2,6-bisphosphate. ATP + D-Fructose 6-phosphate <=> ADP + beta-D-Fructose 2,6-bisphosphate (R13202, EC 2.7.1.105). Catalysed by 6-phosphofructo-2-kinase: CD36_08450, CD36_10390.
- beta-D-Fructose 2,6-bisphosphate => D-Fructose 6-phosphate. beta-D-Fructose 2,6-bisphosphate + H2O <=> D-Fructose 6-phosphate + Orthophosphate (R00763, EC 3.1.3.46). Catalysed by 6-phosphofructo-2-kinase / fructose-2,6-biphosphatase 2: CD36_34140; 6-phosphofructo-2-kinase / fructose-2,6-biphosphatase 4: CD36_02170.
- D-Fructose 1-phosphate <=> Glycerone phosphate + D-Glyceraldehyde (R02568, EC 4.1.2.13). Catalysed by fructose-bisphosphate aldolase, class II: CD36_41650.
- D-Glyceraldehyde => D-Glyceraldehyde 3-phosphate. ATP + D-Glyceraldehyde <=> ADP + D-Glyceraldehyde 3-phosphate (R01059, EC 2.7.1.28). Catalysed by triose/dihydroxyacetone kinase / FAD-AMP lyase (cyclizing): CD36_08670.
- L-Sorbose => D-Sorbitol. D-Sorbitol + NADP+ <=> L-Sorbose + NADPH + H+ (R07346, EC 1.1.1.289). Catalysed by sorbose reductase: SOU1 (CD36_45880), SOU2 (CD36_45870), CD36_32760.

This pathway is Fructose and mannose metabolism - Candida dubliniensis.
KEGG pathway cdu00051
Class: Metabolism > Carbohydrate metabolism

## Modules complete in this genome
- GDP-Man biosynthesis, Man => GDP-Man (M01015)
- GDP-Man biosynthesis, Fru-6P => GDP-Man (M01000)
